Organism: Cardamine hirsuta
Source: MapMan bin assignment (PLAZA 5.0)

Genes assigned to this bin (2):
- CARHR059780
- CARHR197150

MapMan bin: Solute transport > carrier-mediated transport > MFS superfamily > SP family > hexose transporter (SGB/GlcT)
Identifier: 24.2.2.1.1
Parent bin: Solute transport > carrier-mediated transport > MFS superfamily > SP family
